A KEGG organism pathway
Organism: Shewanella youngdeokensis (Prokaryotes > Bacteria > other Gammaproteobacteria > Shewanella)
Derived from the reference map by orthology, which does not show that the pathway is active here.
Only part of this genome's gene assignments is listed here.

## Reaction sequence 1
1. 5-Phospho-alpha-D-ribose 1-diphosphate <=> 1-(5-Phospho-D-ribosyl)-ATP. 1-(5-Phospho-D-ribosyl)-ATP + Diphosphate <=> ATP + 5-Phospho-alpha-D-ribose 1-diphosphate (R01071, EC 2.4.2.17). Catalysed by ATP phosphoribosyltransferase: hisG (RGE70_07530).
2. 1-(5-Phospho-D-ribosyl)-ATP => Phosphoribosyl-AMP. 1-(5-Phospho-D-ribosyl)-ATP + H2O <=> Phosphoribosyl-AMP + Diphosphate (R04035, EC 3.6.1.31). Catalysed by phosphoribosyl-AMP cyclohydrolase / phosphoribosyl-ATP pyrophosphohydrolase: hisIE (RGE70_07495).
3. Phosphoribosyl-AMP => 5-(5-Phospho-D-ribosylaminoformimino)-1-(5-phosphoribosyl)-imidazole-4-carboxamide. Phosphoribosyl-AMP + H2O <=> 5-(5-Phospho-D-ribosylaminoformimino)-1-(5-phosphoribosyl)-imidazole-4-carboxamide (R04037, EC 3.5.4.19). Catalysed by phosphoribosyl-AMP cyclohydrolase / phosphoribosyl-ATP pyrophosphohydrolase: hisIE.
4. 5-(5-Phospho-D-ribosylaminoformimino)-1-(5-phosphoribosyl)-imidazole-4-carboxamide <=> N-(5'-Phospho-D-1'-ribulosylformimino)-5-amino-1-(5''-phospho-D-ribosyl)-4-imidazolecarboxamide (R04640, EC 5.3.1.16). Catalysed by phosphoribosylformimino-5-aminoimidazole carboxamide ribotide isomerase: hisA (RGE70_07505).
5. N-(5'-Phospho-D-1'-ribulosylformimino)-5-amino-1-(5''-phospho-D-ribosyl)-4-imidazolecarboxamide => D-erythro-1-(Imidazol-4-yl)glycerol 3-phosphate. N-(5'-Phospho-D-1'-ribulosylformimino)-5-amino-1-(5''-phospho-D-ribosyl)-4-imidazolecarboxamide + L-Glutamine <=> D-erythro-1-(Imidazol-4-yl)glycerol 3-phosphate + 1-(5'-Phosphoribosyl)-5-amino-4-imidazolecarboxamide + L-Glutamate (R04558, EC 4.3.2.10). Catalysed by imidazole glycerol-phosphate synthase subunit HisF: hisF (RGE70_07500); imidazole glycerol-phosphate synthase subunit HisH: hisH (RGE70_07510).
6. D-erythro-1-(Imidazol-4-yl)glycerol 3-phosphate => 3-(Imidazol-4-yl)-2-oxopropyl phosphate. D-erythro-1-(Imidazol-4-yl)glycerol 3-phosphate <=> 3-(Imidazol-4-yl)-2-oxopropyl phosphate + H2O (R03457, EC 4.2.1.19). Catalysed by imidazoleglycerol-phosphate dehydratase / histidinol-phosphatase: hisB (RGE70_07515).
7. 3-(Imidazol-4-yl)-2-oxopropyl phosphate <=> L-Histidinol phosphate. L-Histidinol phosphate + 2-Oxoglutarate <=> 3-(Imidazol-4-yl)-2-oxopropyl phosphate + L-Glutamate (R03243, EC 2.6.1.9). Catalysed by histidinol-phosphate aminotransferase: hisC (RGE70_07520).
8. L-Histidinol phosphate => L-Histidinol. L-Histidinol phosphate + H2O <=> L-Histidinol + Orthophosphate (R03013, EC 3.1.3.15). Catalysed by imidazoleglycerol-phosphate dehydratase / histidinol-phosphatase: hisB.
9. L-Histidinol => L-Histidinal. L-Histidinol + NAD+ <=> L-Histidinal + NADH + H+ (R03012, EC 1.1.1.23). Catalysed by histidinol dehydrogenase: hisD (RGE70_07525).
10. L-Histidinal => L-Histidine. L-Histidinal + H2O + NAD+ <=> L-Histidine + NADH + H+ (R01163, EC 1.1.1.23). Catalysed by histidinol dehydrogenase: hisD.

## Further reactions
- L-Glutamate + L-Cysteine => gamma-L-Glutamyl-L-cysteine. ATP + L-Glutamate + L-Cysteine <=> ADP + Orthophosphate + gamma-L-Glutamyl-L-cysteine (R00894, EC 6.3.2.2). Catalysed by glutamate---cysteine ligase: gshA (RGE70_04945).

This pathway is Histidine metabolism - Shewanella youngdeokensis.
KEGG pathway syou00340
Class: Metabolism > Amino acid metabolism

## Modules complete in this genome
- Histidine biosynthesis, PRPP => histidine (M00026)
